Organism: cyanobacterium endosymbiont of Epithemia turgida, genome GCF_000829235.1 (Cyanobacteriota); 17 of 23 orthologous groups of one pathway present.

- AroGA, 3-deoxy-D-arabino-heptulosonate 7-phosphate (DAHP) synthase (COG2876; EC 2.5.1.54): ETSB_RS06055 (WP_044106915.1, 353 aa)
- AroB, 3-dehydroquinate synthetase (COG0337; EC 4.2.3.4): ETSB_RS04510 (WP_044107613.1, 362 aa)
- AroQ, 3-dehydroquinate dehydratase (COG0757; EC 4.2.1.10): ETSB_RS02685 (WP_044106130.1, 154 aa)
- AroE, Shikimate 5-dehydrogenase (COG0169; EC 1.1.1.25): ETSB_RS05135 (WP_044106707.1, 289 aa)
- AroK, Shikimate kinase (COG0703; EC 2.7.1.71): ETSB_RS05035 (WP_044106678.1, 188 aa)
- AroA, 5-enolpyruvylshikimate-3-phosphate synthase (COG0128; EC 2.5.1.19): ETSB_RS07155 (WP_044107146.1, 448 aa)
- AroC, Chorismate synthase (COG0082; EC 4.2.3.5): ETSB_RS00060 (WP_044105472.1, 362 aa)
- AroH, Chorismate mutase AroH (COG4401; EC 5.4.99.5): ETSB_RS05490 (WP_044106801.1, 128 aa)
- PheA2, Prephenate dehydratase (COG0077; EC 4.2.1.51): ETSB_RS04255 (WP_044106504.1, 288 aa)
- TyrA, Prephenate dehydrogenase (COG0287; EC 1.3.1.12): ETSB_RS01900 (WP_044105956.1, 278 aa)
- TrpE, Anthranilate/para-aminobenzoate synthases component I (COG0147): ETSB_RS06825 (WP_044107081.1, 506 aa), ETSB_RS08865 (WP_171816407.1, 101 aa), ETSB_RS08870 (WP_052470629.1, 94 aa), ETSB_RS09635 (WP_232509913.1, 37 aa)
- PabA, Anthranilate/para-aminobenzoate synthase component II (glutamine amidotransferase) (COG0512): ETSB_RS08140 (WP_044107359.1, 209 aa)
- TrpD, Anthranilate phosphoribosyltransferase glycosyltransferase domain (COG0547; EC 2.4.2.18): ETSB_RS04010 (WP_044106436.1, 347 aa)
- TrpF, Phosphoribosylanthranilate isomerase (COG0135; EC 5.3.1.24): ETSB_RS03485 (WP_044106320.1, 213 aa)
- TrpC, Indole-3-glycerol phosphate synthase (COG0134; EC 4.1.1.48): ETSB_RS04955 (WP_044106665.1, 296 aa)
- TrpA, Tryptophan synthase alpha chain (COG0159; EC 4.2.1.20): ETSB_RS05015 (WP_044106674.1, 269 aa)
- TrpB, Tryptophan synthase beta chain (COG0133; EC 4.2.1.20): ETSB_RS04910 (WP_044106652.1, 413 aa)
Not found in this genome: AroG1 (COG0722), AroG2 (COG3200), AroD (COG0710), AroK2 (COG1685), PheA (COG1605), TrpB2 (COG1350)

Pathway or system: Aromatic amino acid biosynthesis.
